Organism: Aquilegia oxysepala
Source: MapMan bin assignment (PLAZA 5.0)

Endoplasmic reticulum-plasma membrane transfer (4):
Aqoxy1G00921, Aqoxy1G01210, Aqoxy6G02283, Aqoxy2G02238

Endoplasmic reticulum-plastid transfer (22):
Aqoxy1G01674, Aqoxy2G00009, Aqoxy2G02502, Aqoxy2G03151, Aqoxy3G00410, Aqoxy3G00843_Aqoxy3G00842, Aqoxy3G01036, Aqoxy3G02040, Aqoxy3G02944, Aqoxy3G03842, Aqoxy3G04149, Aqoxy4G00692, Aqoxy4G02325, Aqoxy4G03273, Aqoxy5G02725, Aqoxy6G00042, Aqoxy6G00214, Aqoxy6G00337, Aqoxy6G02785, Aqoxy7G01174, Aqoxy7G04030, Aqoxy7G04120

Fatty acid export protein (4):
Aqoxy1G01266 Aqoxy5G02252 Aqoxy1G03236 Aqoxy1G03261

Peroxisomal fatty acid transporter (1):
Aqoxy1G03668

Fatty acid transporter (2):
Aqoxy3G04276, Aqoxy3G00716

MapMan bin: Lipid metabolism > lipid trafficking
Identifier: 5.8
Parent bin: Lipid metabolism
Child terms with annotated genes: Lipid metabolism > lipid trafficking > endoplasmic reticulum-plasma membrane lipid transfer (4); Lipid metabolism > lipid trafficking > endoplasmic reticulum-plastid lipid transfer (22); Lipid metabolism > lipid trafficking > fatty acid export protein (FAX) (4); Lipid metabolism > lipid trafficking > peroxisomal fatty acid transporter (PXA1) (1); Lipid metabolism > lipid trafficking > fatty acid transporter (ABCA) (2)
